EMBL GEMs Thermoactinospora rubra YIM 77501: Citric Acid Cycle
Organism: Thermoactinospora rubra YIM 77501
10 reactions and 19 genes.
The model file names no subsystems; reactions are grouped by the subsystem or pathway that their identifiers have in BiGG, VMH, KEGG or MetaCyc, so a group may be only a fragment of its pathway.

1. Oxoglutarate dehydrogenase (dihydrolipoamide S-succinyltransferase), EC 2.3.1.61
   Coenzyme A + S Succinyldihydrolipoamide → Succinyl-CoA + Dihydrolipoamide  (cytosol)
   Genes: WP_084965634.1

2. Succinyl-CoA synthetase (ADP-forming), EC 6.2.1.5
   ATP + Coenzyme A + Succinate ⇌ ADP + Phosphate + Succinyl-CoA  (cytosol)
   Genes: WP_084961643.1 and WP_084961645.1

3. FRD, EC 1.3.5.1
   Flavin adenine dinucleotide reduced + Fumarate → Flavin adenine dinucleotide oxidized + Succinate  (cytosol)
   Genes: WP_084960373.1 and WP_084960374.1 and WP_084960375.1 and WP_084960572.1

4. Fumarase, EC 4.2.1.2
   Fumarate + H2O ⇌ L-Malate  (cytosol)
   Genes: WP_084957248.1 or WP_084957259.1

5. Malate dehydrogenase, EC 1.1.1.37
   L-Malate + Nicotinamide adenine dinucleotide ⇌ H+ + Nicotinamide adenine dinucleotide - reduced + Oxaloacetate  (cytosol)
   Genes: WP_084961601.1 or WP_084962974.1

6. Citrate synthase, EC 2.3.3.3
   Acetyl-CoA + H2O + Oxaloacetate → Citrate + Coenzyme A + H+  (cytosol)
   Genes: WP_084960457.1 or WP_084961618.1 or WP_084964811.1

7. Aconitase, EC 4.2.1.3
   Citrate ⇌ Isocitrate  (cytosol)
   Genes: WP_084957790.1

8. Isocitrate dehydrogenase (NADP), EC 1.1.1.42
   Isocitrate + Nicotinamide adenine dinucleotide phosphate ⇌ 2-Oxoglutarate + CO2 + Nicotinamide adenine dinucleotide phosphate - reduced  (cytosol)
   Genes: WP_084961622.1

9. 2 oxoglutarate decarboxylase, EC 4.1.1.71
   2-Oxoglutarate + H+ → CO2 + Succinic semialdehyde  (cytosol)
   Genes: WP_084959361.1 or WP_084963429.1

10. Citrate lyase, EC 4.1.3.6
   Citrate → Acetate + Oxaloacetate  (cytosol)
   Genes: WP_084963419.1

Genes: WP_084957790.1, WP_084965634.1, WP_084963419.1, WP_084960457.1, WP_084961618.1, WP_084964811.1, WP_084960373.1, WP_084960374.1, WP_084960375.1, WP_084960572.1, WP_084957248.1, WP_084957259.1, WP_084961622.1, WP_084961601.1, WP_084962974.1, WP_084959361.1, WP_084963429.1, WP_084961643.1, WP_084961645.1